# Cell division > cell cycle organisation > chromatin condensation

Organism: Spirodela polyrhiza
Source: MapMan bin assignment (MapMan store resource 545)

Cell division > cell cycle organisation > chromatin condensation > condensin I/II complex (8):
spipo14g0050600, spipo15g0035600, spipo5g0034600, spipo6g0002100, spipo6g0038300, spipo6g0057500, spipo8g0068900, spipo9g0020100

Identifier: 13.2.2
Parent bin: Cell division > cell cycle organisation
Child terms with annotated genes: Cell division > cell cycle organisation > chromatin condensation > condensin I/II complex (8)
